Organism: Butyrivibrio hungatei. Proteins placed by automatic annotation (unreviewed entries).

Sub-pathway: 4-methyl-5-(2-phosphoethyl)-thiazole from 5-(2-hydroxyethyl)-4-methylthiazole
Step 1 of 1: hydroxyethylthiazole kinase (EC 2.7.1.50). Genes: thiM (bhn_I2116, A0A1D9P3P5), thiM (SAMN02910451_01668, A0A1G5DVK6)
  5-(2-hydroxyethyl)-4-methylthiazole + ATP = 4-methyl-5-(2-phosphooxyethyl)-thiazole + ADP + H(+) [RHEA:24212]

Sub-pathway: thiamine phosphate from 4-amino-2-methyl-5-diphosphomethylpyrimidine and 4-methyl-5-(2-phosphoethyl)-thiazole
Step 1 of 1: thiamine phosphate synthase (EC 2.5.1.3). Genes: thiE (bhn_I2115, A0A1D9P3H7)
  4-methyl-5-(2-phosphooxyethyl)-thiazole + 4-amino-2-methyl-5-(diphosphooxymethyl)pyrimidine + H(+) = thiamine phosphate + diphosphate [RHEA:22328]
  2-[(2R,5Z)-2-carboxy-4-methylthiazol-5(2H)-ylidene]ethyl phosphate + 4-amino-2-methyl-5-(diphosphooxymethyl)pyrimidine + 2 H(+) = thiamine phosphate + CO2 + diphosphate [RHEA:47844]
  2-(2-carboxy-4-methylthiazol-5-yl)ethyl phosphate + 4-amino-2-methyl-5-(diphosphooxymethyl)pyrimidine + 2 H(+) = thiamine phosphate + CO2 + diphosphate [RHEA:47848]
Step 1 of 1: thiamine phosphate synthase (EC 2.5.1.3). Genes: thiE (SAMN02910451_01667, A0A1G5DV19)
  2-[(2R,5Z)-2-carboxy-4-methylthiazol-5(2H)-ylidene]ethyl phosphate + 4-amino-2-methyl-5-(diphosphooxymethyl)pyrimidine + 2 H(+) = thiamine phosphate + CO2 + diphosphate [RHEA:47844]
  4-methyl-5-(2-phosphooxyethyl)-thiazole + 4-amino-2-methyl-5-(diphosphooxymethyl)pyrimidine + H(+) = thiamine phosphate + diphosphate [RHEA:22328]
  2-(2-carboxy-4-methylthiazol-5-yl)ethyl phosphate + 4-amino-2-methyl-5-(diphosphooxymethyl)pyrimidine + 2 H(+) = thiamine phosphate + CO2 + diphosphate [RHEA:47848]

Not placed at a step:
Member: tRNA uracil 4-sulfurtransferase (EC 2.8.1.4). Genes: thiI (bhn_I2483, A0A1D9P5R7), thiI (SAMN02910451_01122, A0A1G5CH88)
  [ThiI sulfur-carrier protein]-S-sulfanyl-L-cysteine + a uridine in tRNA + 2 reduced [2Fe-2S]-[ferredoxin] + ATP + H(+) = [ThiI sulfur-carrier protein]-L-cysteine + a 4-thiouridine in tRNA + 2 oxidized [2Fe-2S]-[ferredoxin] + AMP + diphosphate [RHEA:24176]
  [ThiS sulfur-carrier protein]-C-terminal Gly-Gly-AMP + S-sulfanyl-L-cysteinyl-[cysteine desulfurase] + AH2 = [ThiS sulfur-carrier protein]-C-terminal-Gly-aminoethanethioate + L-cysteinyl-[cysteine desulfurase] + A + AMP + 2 H(+) [RHEA:43340]
Member: phosphomethylpyrimidine synthase (EC 4.1.99.17). Genes: thiC (bhn_I2113, A0A1D9P3F8), thiC (SAMN02910451_01661, A0A1G5DUI2)
  5-amino-1-(5-phospho-beta-D-ribosyl)imidazole + S-adenosyl-L-methionine = 4-amino-2-methyl-5-(phosphooxymethyl)pyrimidine + CO + 5'-deoxyadenosine + formate + L-methionine + 3 H(+) [RHEA:24840]
Member: thiazole synthase (EC 2.8.1.10). Genes: thiG (SAMN02910451_01663, A0A1G5DVA4)
  [ThiS sulfur-carrier protein]-C-terminal-Gly-aminoethanethioate + 2-iminoacetate + 1-deoxy-D-xylulose 5-phosphate = [ThiS sulfur-carrier protein]-C-terminal Gly-Gly + 2-[(2R,5Z)-2-carboxy-4-methylthiazol-5(2H)-ylidene]ethyl phosphate + 2 H2O + H(+) [RHEA:26297]

Pathway: thiamine diphosphate biosynthesis (cofactor biosynthesis) in Butyrivibrio hungatei.
